Regulon: Aradu.J3G31 targets
Species: Arachis duranensis
Database: PlantRegMap
Method: promoter scan with the factor's binding motif, no further support

Genes with the motif in their promoter (378):
Aradu.GP21H, Aradu.WK040, Aradu.AW5D9, Aradu.L5IBH, Aradu.H2IAV, Aradu.TF4CX, Aradu.P06YH, Aradu.N764G, Aradu.EGK1M, Aradu.V6U0W, Aradu.3QQ99, Aradu.B3P0K, Aradu.V14WI, Aradu.383XS, Aradu.Y7QTY, Aradu.B62EN, Aradu.J7QMY, Aradu.EQ5L3, Aradu.90LGN, Aradu.PKU31, Aradu.FF4N9, Aradu.MC57M, Aradu.ZT0IM, Aradu.BB9DD, Aradu.BW6LY,
Aradu.X624Z, Aradu.72WV5, Aradu.FFE9E, Aradu.A7GM3, Aradu.EK5R9, Aradu.Q4ANM, Aradu.FR9WM, Aradu.E0NRM, Aradu.8V1CQ, Aradu.GYN1N, Aradu.39KJY, Aradu.M45Y6, Aradu.5S8IP, Aradu.Y58PW, Aradu.7RU4D, Aradu.KB3QV, Aradu.WS4QW, Aradu.0LF45, Aradu.ED72H, Aradu.QK9MI, Aradu.FV17L, Aradu.JRW2I, Aradu.MP9TZ, Aradu.0MI76, Aradu.I6C6R,
Aradu.A2F1I, Aradu.NP2GT, Aradu.85Q1M, Aradu.E51A5, Aradu.84QJ1, Aradu.40KEI, Aradu.X0CJD, Aradu.JB556, Aradu.37MW6, Aradu.4R4QZ, Aradu.X62Q9, Aradu.T8FAA, Aradu.9XT7X, Aradu.LUD1L, Aradu.CZ3ID, Aradu.U4EKF, Aradu.Z87LD, Aradu.GB4V7, Aradu.TF48T, Aradu.2K7B5, Aradu.8M8BJ, Aradu.MS8HK, Aradu.N0IRN, Aradu.2DE36, Aradu.W47IW,
Aradu.16QN3, Aradu.N022Y, Aradu.81F1J, Aradu.I3IP7, Aradu.G54CE, Aradu.RV9CE, Aradu.F5JK8, Aradu.WKA92, Aradu.I1J1D, Aradu.SX0SH, Aradu.L1J0G, Aradu.8G5NQ, Aradu.UY652, Aradu.DG5SY, Aradu.VU2RD, Aradu.S5T1J, Aradu.QA3MD, Aradu.IS5KZ, Aradu.RX7JI, Aradu.3E4ER, Aradu.426TW, Aradu.IU9D3, Aradu.T9VQE, Aradu.S4XSK, Aradu.C3N87,
Aradu.4B2GP, Aradu.CDK6C, Aradu.ZUR2B, Aradu.6TJ7C, Aradu.AH483, Aradu.P3R9I, Aradu.2J8II, Aradu.4N9B4, Aradu.3B9XR, Aradu.61NAP, Aradu.T7VZ4, Aradu.1BK65, Aradu.J623L, Aradu.V0PXB, Aradu.YC9R6, Aradu.FR1FK, Aradu.X01B9, Aradu.A7WPS, Aradu.4V30L, Aradu.RW4EK, Aradu.HXE97, Aradu.64Z0M, Aradu.BXQ01, Aradu.Q1VUR, Aradu.PGE9Y,
Aradu.71KHE, Aradu.DZ5Y1, Aradu.CI355, Aradu.C2N0T, Aradu.YA89L, Aradu.KKR6V, Aradu.TJ08A, Aradu.Q8588, Aradu.1L2G2, Aradu.3E0D8, Aradu.R4HDF, Aradu.K9J4G, Aradu.4LL4M, Aradu.T7MUN, Aradu.EIE9G, Aradu.VFV5Q, Aradu.Y5I2T, Aradu.GR1WI, Aradu.D37DR, Aradu.AH0MZ, Aradu.ES1P4, Aradu.FJF3V, Aradu.PY9TY, Aradu.7I2FT, Aradu.61FTP,
Aradu.GA6FH, Aradu.F40AG, Aradu.39711, Aradu.K9SWS, Aradu.J4IUU, Aradu.M73X9, Aradu.8M02Z, Aradu.3X8QV, Aradu.5GI9E, Aradu.P56V8, Aradu.WE5VH, Aradu.8I7SF, Aradu.N8ZQI, Aradu.T4VTL, Aradu.JLW58, Aradu.S27AM, Aradu.ZB71N, Aradu.L8V55, Aradu.LZC3L, Aradu.33LXX, Aradu.LXU23, Aradu.EM3SB, Aradu.40V65, Aradu.DZ7RG, Aradu.SXC9W,
Aradu.11T9C, Aradu.WZ2TS, Aradu.8EN3G, Aradu.XC950, Aradu.RP1NW, Aradu.U37VI, Aradu.UQ1Y1, Aradu.JZT16, Aradu.FJP2I, Aradu.EM3TI, Aradu.4635I, Aradu.G2E09, Aradu.RYT34, Aradu.91M7P, Aradu.6X89B, Aradu.M4V5T, Aradu.ULK30, Aradu.D20L9, Aradu.J4JB7, Aradu.I7XNM, Aradu.4U4BC, Aradu.8E2VW, Aradu.8VK2G, Aradu.R42ZP, Aradu.F7Z4Y,
Aradu.251WJ, Aradu.A9RVD, Aradu.T08NC, Aradu.JX4R9, Aradu.2PY3I, Aradu.H18NK, Aradu.84WB5, Aradu.M6DWM, Aradu.ZF6G5, Aradu.D39VJ, Aradu.L0584, Aradu.44Q0Q, Aradu.KE1VL, Aradu.WM7NW, Aradu.APP9C, Aradu.51KU5, Aradu.PYF2H, Aradu.FA6T7, Aradu.9UW5A, Aradu.RV8CF, Aradu.7VI9W, Aradu.KZ2JX, Aradu.19WMZ, Aradu.02CS5, Aradu.J1B8U,
Aradu.08DL3, Aradu.B12MT, Aradu.8PS80, Aradu.Q5BFV, Aradu.J3ZHY, Aradu.0YU93, Aradu.I82PR, Aradu.G1ATB, Aradu.JY8WG, Aradu.V6BR1, Aradu.W3ZYZ, Aradu.Q84QR, Aradu.UAH84, Aradu.AMZ6I, Aradu.WF8QX, Aradu.A4LBS, Aradu.H1RN4, Aradu.85HZZ, Aradu.WM524, Aradu.HU9RC, Aradu.70V2V, Aradu.MR205, Aradu.CGA52, Aradu.19TQA, Aradu.I5AYE,
Aradu.4AG6X, Aradu.U302W, Aradu.RXH4R, Aradu.XDP02, Aradu.ANI3L, Aradu.L36I7, Aradu.3G1RX, Aradu.8C2UQ, Aradu.MLQ47, Aradu.59UUJ, Aradu.AC956, Aradu.F6N2R, Aradu.71JRQ, Aradu.ENK1P, Aradu.MID49, Aradu.ZAP5I, Aradu.3HN8P, Aradu.Q7KU7, Aradu.8T3G1, Aradu.SPV18, Aradu.TX750, Aradu.51L64, Aradu.0QZ0H, Aradu.P8EDM, Aradu.8LS6S,
Aradu.J86YI, Aradu.FDJ9D, Aradu.719RT, Aradu.94LVA, Aradu.WHT5K, Aradu.GE73L, Aradu.870BG, Aradu.7PP4N, Aradu.7B99D, Aradu.Z52HB, Aradu.EV762, Aradu.7W9JR, Aradu.Y8KYC, Aradu.IX021, Aradu.MS83L, Aradu.R9EDT, Aradu.4D4JI, Aradu.5MK51, Aradu.V6TZG, Aradu.70X7W, Aradu.QXQ40, Aradu.Q8D4R, Aradu.EK8MW, Aradu.J19N0, Aradu.AIL83,
Aradu.IY2W5, Aradu.E515S, Aradu.Y5UWL, Aradu.HY2PA, Aradu.MS8J2, Aradu.CR30L, Aradu.3G75D, Aradu.JW1QU, Aradu.MKD1N, Aradu.5YJ13, Aradu.AW6M5, Aradu.G244P, Aradu.US8PA, Aradu.PAB4X, Aradu.X4EQE, Aradu.FT2EL, Aradu.H5DGA, Aradu.GIY15, Aradu.Y0G2H, Aradu.46E12, Aradu.0IA9Z, Aradu.61XF1, Aradu.A0FDR, Aradu.IG775, Aradu.H94BA,
Aradu.344E5, Aradu.907HF, Aradu.25KN6, Aradu.GKD3R, Aradu.C9UKX, Aradu.83L4J, Aradu.25GXB, Aradu.KSD9Y, Aradu.UV59G, Aradu.9FF24, Aradu.D73AE, Aradu.8RX2Y, Aradu.97RKA, Aradu.Q9H8I, Aradu.WY2LA, Aradu.XK4Z8, Aradu.2H2I5, Aradu.61FU3, Aradu.6J3GR, Aradu.3F1JQ, Aradu.R4IP7, Aradu.1C3SG, Aradu.592LJ, Aradu.M6NI0, Aradu.XPS1Y,
Aradu.I7AP1, Aradu.MK1FN, Aradu.UN7ZL, Aradu.KT81X, Aradu.DX8L0, Aradu.X4TEU, Aradu.N7H5E, Aradu.D9XCS, Aradu.ZWT01, Aradu.W8HS4, Aradu.LRX3N, Aradu.Z5YB0, Aradu.0S7BE, Aradu.QWS9C, Aradu.7FN0C, Aradu.4DR9N, Aradu.3C8LE, Aradu.Y6F9Q, Aradu.06GAS, Aradu.J3S65, Aradu.31BGP, Aradu.A527W, Aradu.B0B4N, Aradu.TN0B1, Aradu.4985V,
Aradu.15FXQ, Aradu.PDF66, Aradu.X0HMF
